L-tryptophan biosynthesis in Microscilla marina ATCC 23134

Class: Amino-acid biosynthesis. Proteins placed by automatic annotation (unreviewed entries).

Sub-pathway: L-tryptophan from chorismate
Step 2 of 5: anthranilate phosphoribosyltransferase (EC 2.4.2.18). Genes: trpD (M23134_01072, A1ZFH4)
  N-(5-phospho-beta-D-ribosyl)anthranilate + diphosphate = 5-phospho-alpha-D-ribose 1-diphosphate + anthranilate [RHEA:11768]
Step 3 of 5: phosphoribosylanthranilate isomerase (EC 5.3.1.24). Genes: trpF (M23134_01070, A1ZFH2)
  N-(5-phospho-beta-D-ribosyl)anthranilate = 1-(2-carboxyphenylamino)-1-deoxy-D-ribulose 5-phosphate [RHEA:21540]
Step 4 of 5: indole-3-glycerol-phosphate synthase (EC 4.1.1.48). Genes: trpC (M23134_01071, A1ZFH3)
  1-(2-carboxyphenylamino)-1-deoxy-D-ribulose 5-phosphate + H(+) = (1S,2R)-1-C-(indol-3-yl)glycerol 3-phosphate + CO2 + H2O [RHEA:23476]
Step 5 of 5: tryptophan synthase (EC 4.2.1.20). Genes: trpB (M23134_01069, A1ZFH1), trpA (M23134_05303, A1ZHG3), trpB (M23134_06581, A1ZQW6)
  (1S,2R)-1-C-(indol-3-yl)glycerol 3-phosphate + L-serine = D-glyceraldehyde 3-phosphate + L-tryptophan + H2O [RHEA:10532]
